Organism: Lolium perenne
Source: MapMan bin assignment (PLAZA 5.0)

Genes assigned to this bin (1):
- V3.Lp_chr4_0G20610

MapMan bin: RNA processing > RNA 5'-end capping > CBP80-CBP20 mRNA Cap-Binding complex (CBC) > component CBP80
Identifier: 16.1.3.1
Parent bin: RNA processing > RNA 5'-end capping > CBP80-CBP20 mRNA Cap-Binding complex (CBC)
